# Steroid degradation - Pseudomonas mediterranea
KEGG pathway pmed00984
Organism: Pseudomonas mediterranea (Prokaryotes > Bacteria > other Gammaproteobacteria > Pseudomonas)
Genes are placed on KEGG's reference pathway by orthology. The organism may not use every step.
Class: Metabolism > Xenobiotics biodegradation and metabolism

Reactions
Cholesterol => Cholest-4-en-3-one. Cholesterol + Oxygen <=> Cholest-4-en-3-one + Hydrogen peroxide (R01459, EC 1.1.3.6). Catalysed by cholesterol oxidase: E3Z27_26095.
3-Hydroxy-9,10-secoandrosta-1,3,5(10)-triene-9,17-dione => 3,4-Dihydroxy-9,10-secoandrosta-1,3,5(10)-triene-9,17-dione. 3-Hydroxy-9,10-secoandrosta-1,3,5(10)-triene-9,17-dione + Reduced FMN + Oxygen <=> 3,4-Dihydroxy-9,10-secoandrosta-1,3,5(10)-triene-9,17-dione + FMN + H2O (R09819, EC 1.14.14.12). Catalysed by 3-hydroxy-9,10-secoandrosta-1,3,5(10)-triene-9,17-dione monooxygenase reductase component: E3Z27_12955.
3-[(3aS,4S,5R,7aS)-5-Hydroxy-7a-methyl-1-oxooctahydro-1H-inden-4-yl]-3-oxopropanoyl-CoA => Acetyl-CoA + (3aS,4S,5R,7aS)-5-Hydroxy-7a-methyl-1-oxooctahydro-1H-indene-4-carboxyl-CoA. 3-[(3aS,4S,5R,7aS)-5-Hydroxy-7a-methyl-1-oxooctahydro-1H-inden-4-yl]-3-oxopropanoyl-CoA + CoA <=> (3aS,4S,5R,7aS)-5-Hydroxy-7a-methyl-1-oxooctahydro-1H-indene-4-carboxyl-CoA + Acetyl-CoA (R13479, EC 2.3.1.16). Catalysed by acetyl-CoA acyltransferase: E3Z27_08160, fadA (E3Z27_09300).
9-Carboxy-6-methyl-3,7-dioxononanoyl-CoA => Acetyl-CoA + 7-Carboxy-4-methyl-5-oxoheptanoyl-CoA. 9-Carboxy-6-methyl-3,7-dioxononanoyl-CoA + CoA <=> 7-Carboxy-4-methyl-5-oxoheptanoyl-CoA + Acetyl-CoA (R13483, EC 2.3.1.16). Catalysed by acetyl-CoA acyltransferase: E3Z27_08160, fadA.
(25R)-3-Oxocholest-4-en-26-oyl-CoA <=> (25S)-3-Oxocholest-4-en-26-oyl-CoA (R13462, EC 5.1.99.4). Catalysed by alpha-methylacyl-CoA racemase: E3Z27_21465.
2-Hydroxy-cis-hex-2,4-dienoate => 4-Hydroxy-2-oxohexanoic acid. 2-Hydroxy-cis-hex-2,4-dienoate + H2O <=> 4-Hydroxy-2-oxohexanoic acid (R05864, EC 4.2.1.132). Catalysed by 2-oxopent-4-enoate/cis-2-oxohex-4-enoate hydratase: E3Z27_14780.
3,24-Dioxocholest-4-en-26-oyl-CoA => Propanoyl-CoA + 3-Oxochol-4-en-24-oyl-CoA. 3,24-Dioxocholest-4-en-26-oyl-CoA + CoA <=> 3-Oxochol-4-en-24-oyl-CoA + Propanoyl-CoA (R13467, EC 2.3.1.16). Catalysed by acetyl-CoA acyltransferase: E3Z27_08160, fadA.
3,22-Dioxochol-4-en-24-oyl-CoA => Acetyl-CoA + 3-Oxopregnene-20-carboxyl-CoA. 3,22-Dioxochol-4-en-24-oyl-CoA + CoA <=> 3-Oxopregnene-20-carboxyl-CoA + Acetyl-CoA (R13471, EC 2.3.1.16). Catalysed by acetyl-CoA acyltransferase: E3Z27_08160, fadA.
